Organism: Fonsecaea erecta. Proteins placed by automatic annotation (unreviewed entries).

Sub-pathway: (S)-dihydroorotate from bicarbonate
Step 2 of 3: aspartate carbamoyltransferase (EC 2.1.3.2); carbamoyl-phosphate synthase (glutamine-hydrolyzing) (EC 6.3.5.5); carbamoyl-phosphate synthase (ammonia) (EC 6.3.4.16); glutaminase (EC 3.5.1.2). Genes: AYL99_02145 (A0A178ZSW5)
  carbamoyl phosphate + L-aspartate = N-carbamoyl-L-aspartate + phosphate + H(+) [RHEA:20013]
  hydrogencarbonate + L-glutamine + 2 ATP + H2O = carbamoyl phosphate + L-glutamate + 2 ADP + phosphate + 2 H(+) [RHEA:18633]
  hydrogencarbonate + NH4(+) + 2 ATP = carbamoyl phosphate + 2 ADP + phosphate + 2 H(+) [RHEA:18029]
  L-glutamine + H2O = L-glutamate + NH4(+) [RHEA:15889]

Sub-pathway: orotate from (S)-dihydroorotate (quinone route)
Step 1 of 1: dihydroorotate dehydrogenase (quinone) (EC 1.3.5.2). Genes: AYL99_05433 (A0A178ZLR3)
  (S)-dihydroorotate + a quinone = orotate + a quinol [RHEA:30187]

Sub-pathway: UMP from orotate
Step 1 of 2: orotate phosphoribosyltransferase (EC 2.4.2.10). Genes: AYL99_04855 (A0A178ZKW6)
  orotidine 5'-phosphate + diphosphate = orotate + 5-phospho-alpha-D-ribose 1-diphosphate [RHEA:10380]
Step 2 of 2: orotidine-5'-phosphate decarboxylase (EC 4.1.1.23). Genes: AYL99_03218 (A0A178ZX37)
  orotidine 5'-phosphate + H(+) = UMP + CO2 [RHEA:11596]

Not placed at a step:
Other members. Genes: AYL99_10190 (A0A178Z8C2)

Pathway: UMP biosynthesis via de novo pathway (pyrimidine metabolism) in Fonsecaea erecta.
